Pathway: Folate biosynthesis - Caloranaerobacter azorensis
KEGG pathway cazo00790
Organism: Caloranaerobacter azorensis (Prokaryotes > Bacteria > other Bacillota > Caloranaerobacter)
Projected from a reference pathway through KEGG orthologs, so not all of it need apply to this organism.
Class: Metabolism > Metabolism of cofactors and vitamins

Tetrahydrofolate biosynthesis, GTP => THF (module M00126, partly present)
1) GTP => Formamidopyrimidine nucleoside triphosphate. GTP + H2O <=> Formamidopyrimidine nucleoside triphosphate (R00428, EC 3.5.4.16). Catalysed by GTP cyclohydrolase IA: folE (G3A45_08980).
2) Formamidopyrimidine nucleoside triphosphate => 2,5-Diaminopyrimidine nucleoside triphosphate. Formamidopyrimidine nucleoside triphosphate + H2O <=> 2,5-Diaminopyrimidine nucleoside triphosphate + Formate (R05046, EC 3.5.4.16). Catalysed by GTP cyclohydrolase IA: folE.
3) 2,5-Diaminopyrimidine nucleoside triphosphate <=> 2,5-Diamino-6-(5'-triphosphoryl-3',4'-trihydroxy-2'-oxopentyl)-amino-4-oxopyrimidine (R05048, EC 3.5.4.16). Catalysed by GTP cyclohydrolase IA: folE.
4) 2,5-Diamino-6-(5'-triphosphoryl-3',4'-trihydroxy-2'-oxopentyl)-amino-4-oxopyrimidine => 7,8-Dihydroneopterin 3'-triphosphate. 7,8-Dihydroneopterin 3'-triphosphate + H2O <=> 2,5-Diamino-6-(5'-triphosphoryl-3',4'-trihydroxy-2'-oxopentyl)-amino-4-oxopyrimidine (R04639, EC 3.5.4.16). Catalysed by GTP cyclohydrolase IA: folE.
5) 7,8-Dihydroneopterin 3'-triphosphate => Dihydroneopterin phosphate. Reaction R04638. No gene is listed for this step.
6) Dihydroneopterin phosphate => 7,8-Dihydroneopterin. Reaction R04621. No gene is listed for this step.
7) 7,8-Dihydroneopterin => 6-(Hydroxymethyl)-7,8-dihydropterin. 7,8-Dihydroneopterin <=> Glycolaldehyde + 6-(Hydroxymethyl)-7,8-dihydropterin (R03504, EC 4.1.2.25). Catalysed by 7,8-dihydroneopterin aldolase/epimerase/oxygenase: folB (G3A45_08970).
8) 6-(Hydroxymethyl)-7,8-dihydropterin => 6-Hydroxymethyl-7,8-dihydropterin diphosphate. ATP + 6-(Hydroxymethyl)-7,8-dihydropterin <=> AMP + 6-Hydroxymethyl-7,8-dihydropterin diphosphate (R03503, EC 2.7.6.3). Catalysed by 2-amino-4-hydroxy-6-hydroxymethyldihydropteridine diphosphokinase: folK (G3A45_08965).
9) From the product of step 7: 6-(Hydroxymethyl)-7,8-dihydropterin => Dihydropteroate. 6-(Hydroxymethyl)-7,8-dihydropterin + 4-Aminobenzoate <=> Dihydropteroate + H2O (R03066, EC 2.5.1.15). Catalysed by dihydropteroate synthase: folP (G3A45_08975).
10) From the product of step 8: 6-Hydroxymethyl-7,8-dihydropterin diphosphate => Dihydropteroate. 6-Hydroxymethyl-7,8-dihydropterin diphosphate + 4-Aminobenzoate <=> Diphosphate + Dihydropteroate (R03067, EC 2.5.1.15). Catalysed by dihydropteroate synthase: folP.
11) Dihydropteroate => Dihydrofolate. ATP + Dihydropteroate + L-Glutamate <=> ADP + Orthophosphate + Dihydrofolate (R02237, EC 6.3.2.12, 6.3.2.17). Catalysed by dihydrofolate synthase / folylpolyglutamate synthase: G3A45_05400.
12) Dihydrofolate <=> Tetrahydrofolate. Reaction R00936 or R00939. No gene is listed for this step.

PreQ1 biosynthesis, GTP => 7-Aminomethyl-7-deazaguanine (module M00988, partly present)
1) GTP => Formamidopyrimidine nucleoside triphosphate. Reaction R00428 (folE), as in step 1 of module M00126.
2) Formamidopyrimidine nucleoside triphosphate => 2,5-Diaminopyrimidine nucleoside triphosphate. Reaction R05046 (folE), as in step 2 of module M00126.
3) 2,5-Diaminopyrimidine nucleoside triphosphate => 2,5-Diamino-6-(5'-triphosphoryl-3',4'-trihydroxy-2'-oxopentyl)-amino-4-oxopyrimidine. Reaction R05048 (folE), as in step 3 of module M00126.
4) 2,5-Diamino-6-(5'-triphosphoryl-3',4'-trihydroxy-2'-oxopentyl)-amino-4-oxopyrimidine => 7,8-Dihydroneopterin 3'-triphosphate. Reaction R04639 (folE), as in step 4 of module M00126.
5) 7,8-Dihydroneopterin 3'-triphosphate => 6-Carboxy-5,6,7,8-tetrahydropterin. 7,8-Dihydroneopterin 3'-triphosphate + H2O <=> 6-Carboxy-5,6,7,8-tetrahydropterin + Acetaldehyde + Triphosphate (R09959, EC 4.1.2.50). Catalysed by 6-pyruvoyltetrahydropterin/6-carboxytetrahydropterin synthase: queD (G3A45_03810).
6) 6-Carboxy-5,6,7,8-tetrahydropterin => 7-Carboxy-7-carbaguanine. 6-Carboxy-5,6,7,8-tetrahydropterin <=> 7-Carboxy-7-carbaguanine + Ammonia (R10002, EC 4.3.99.3). Catalysed by 7-carboxy-7-deazaguanine synthase: G3A45_03805.
7) 7-Carboxy-7-carbaguanine => 7-Cyano-7-carbaguanine. 2 ATP + Ammonia + 7-Carboxy-7-carbaguanine <=> 2 AMP + 2 Diphosphate + 7-Cyano-7-carbaguanine (R09978, EC 6.3.4.20). Catalysed by 7-cyano-7-deazaguanine synthase: queC (G3A45_03800).
8) 7-Cyano-7-carbaguanine => 7-Aminomethyl-7-carbaguanine. Reaction R07605. No gene is listed for this step.

Further reactions
- GTP => 2,5-Diamino-6-(5-phospho-D-ribosylamino)pyrimidin-4(3H)-one. GTP + 4 H2O <=> Formate + 2,5-Diamino-6-(5-phospho-D-ribosylamino)pyrimidin-4(3H)-one + 2 Orthophosphate (R00425, EC 3.5.4.25). Catalysed by 3,4-dihydroxy 2-butanone 4-phosphate synthase / GTP cyclohydrolase II: G3A45_10865.
- 7,8-Dihydroneopterin 3'-triphosphate => 6-Pyruvoyltetrahydropterin. 7,8-Dihydroneopterin 3'-triphosphate <=> 6-Pyruvoyltetrahydropterin + Triphosphate (R04286, EC 4.2.3.12). Catalysed by 6-pyruvoyltetrahydropterin/6-carboxytetrahydropterin synthase: queD.
- 7,8-Dihydroneopterin => 7,8-Dihydroxanthopterin. 7,8-Dihydroneopterin + Oxygen <=> 7,8-Dihydroxanthopterin + Formate + Glycolaldehyde (R11037, EC 1.13.11.81). Catalysed by 7,8-dihydroneopterin aldolase/epimerase/oxygenase: folB.
- 7,8-Dihydroneopterin <=> 7,8-Dihydromonapterin (R11073, EC 5.1.99.8). Catalysed by 7,8-dihydroneopterin aldolase/epimerase/oxygenase: folB.
- Tetrahydrofolate <=> THF-L-glutamate. ATP + Tetrahydrofolate + L-Glutamate <=> ADP + Orthophosphate + THF-L-glutamate (R00942, EC 6.3.2.17). Catalysed by dihydrofolate synthase / folylpolyglutamate synthase: G3A45_05400.
- Chorismate => 4-Amino-4-deoxychorismate. Chorismate + L-Glutamine <=> 4-Amino-4-deoxychorismate + L-Glutamate (R01716, EC 2.6.1.85). Catalysed by para-aminobenzoate synthetase component II: G3A45_09000.
- 4-Amino-4-deoxychorismate => 4-Aminobenzoate. 4-Amino-4-deoxychorismate <=> 4-Aminobenzoate + Pyruvate (R05553, EC 4.1.3.38). Catalysed by 4-amino-4-deoxychorismate lyase: G3A45_08990.
- THF-polyglutamate <=> THF-polyglutamate. ATP + THF-polyglutamate(n) + L-Glutamate <=> ADP + Orthophosphate + THF-polyglutamate(n+1) (R04241, EC 6.3.2.17). Catalysed by dihydrofolate synthase / folylpolyglutamate synthase: G3A45_05400.

Compounds on the reference map, across all species
GTP; Tetrahydrofolate; 5-Phospho-alpha-D-ribose 1-diphosphate; 4-Hydroxybenzoate; Chorismate; Glycolaldehyde; Dihydrobiopterin; Tetrahydrobiopterin; Dihydrofolate; Folate; 4-Aminobenzoate; Sepiapterin; Dihydropteroate; 5,6,7,8-Tetrahydromethanopterin; 6-(Hydroxymethyl)-7,8-dihydropterin; 2,5-Diamino-6-(5-phospho-D-ribosylamino)pyrimidin-4(3H)-one; Pyrimidodiazepine; 7,8-Dihydrobiopterin; THF-polyglutamate; 6-Pyruvoyltetrahydropterin; 6-Lactoyl-5,6,7,8-tetrahydropterin; 6-Hydroxymethyl-7,8-dihydropterin diphosphate; 7,8-Dihydroneopterin; 7,8-Dihydroneopterin 3'-triphosphate; Formamidopyrimidine nucleoside triphosphate; 2,5-Diaminopyrimidine nucleoside triphosphate; Molybdopterin; Dihydroneopterin phosphate; Neopterin; 7,8-Dihydromethanopterin; 2,5-Diamino-6-(5'-triphosphoryl-3',4'-trihydroxy-2'-oxopentyl)-amino-4-oxopyrimidine; Biopterin; THF-L-glutamate; 4-Amino-4-deoxychorismate; 4a-Hydroxytetrahydrobiopterin; 7-Cyano-7-carbaguanine; 7-Aminomethyl-7-carbaguanine; Molybdoenzyme molybdenum cofactor; Precursor Z; Tetrahydrosarcinapterin; Adenylated molybdopterin; Guanylyl molybdenum cofactor; 6-Carboxy-5,6,7,8-tetrahydropterin; 7-Carboxy-7-carbaguanine; L-threo-Tetrahydrobiopterin; 4-(beta-D-Ribofuranosyl)aniline 5'-phosphate; N-[(7,8-Dihydropterin-6-yl)methyl]-4-(beta-D-ribofuranosyl)aniline 5'-phosphate; 7,8-Dihydroneopterin 2'-phosphate; 7,8-Dihydroneopterin 2',3'-cyclic phosphate; 5,6,7,8-Tetrahydromonapterin; 7,8-Dihydromonapterin; 7,8-Dihydroxanthopterin; 7,8-Dihydromonapterin 3'-triphosphate; 4-(beta-D-Ribofuranosyl)phenol 5'-phosphate; (8S)-3',8-Cyclo-7,8-dihydroguanosine 5'-triphosphate; Cytidylyl molybdenum cofactor; Thio-molybdenum cofactor; 6-(1'-Hydroxy-2'-oxopropyl)-tetrahydropterin

Related pathways
- Purine metabolism; Benzoate degradation; Phenylalanine, tyrosine and tryptophan biosynthesis; One carbon pool by folate; Methane metabolism
